293424.17 (emmamglass/bacterialvaginosis_interactions), a genome-scale metabolic model of uncultured Gardnerella sp.: subsystems with one or two reactions
The model file names no subsystems; reactions are grouped by the subsystem or pathway that their identifiers have in BiGG, VMH, KEGG or MetaCyc, so a group may be only a fragment of its pathway.
The model names genes by KEGG entries, such as vir:X953_15095. These are probably homologs, not this organism's own genes.

Steroid hormone biosynthesis
1. Estrone 3-sulfate sulfohydrolase (rxn02798_c), EC 3.1.6.1, 3.1.6.2
   Estrone 3-sulfate + H2O → Estrone + Sulfate + H+  (cytosol)
   Genes: vir:X953_15095

Butirosin and neomycin biosynthesis
1. FMN reductase (rxn13939_c), EC 1.5.1.-, 1.5.1.29, 1.5.1.38
   FMN + NADPH + H+ ⇌ FMNH2 + NADP  (cytosol)
   Genes: gvg:HMPREF0421_20229

Aminoacyl-tRNA biosynthesis
1. Glu-Trna(Gln):L-Glutamine Amido-Ligase(Adp-Forming) (rxn10534_c), EC 6.3.5.7
   L-Glutamine + Glu-tRNA(Gln) + H2O + ATP ⇌ Gln-tRNA(Gln) + ADP + Phosphate + L-Glutamate + H+  (cytosol)
   Genes: gvg:HMPREF0421_20064 or nac:AQV86_03005 or gvg:HMPREF0421_20065 or gvg:HMPREF0421_20063
2. Asp-tRNA(Asn):L-glutamine amido-ligase (ADP-forming) (rxn11595_c), EC 6.3.5.6
   Asn-tRNA(Asn) + ADP + Phosphate + L-Glutamate + 2 H+ ⇌ Asp-tRNA(Asn) + H2O + ATP + L-Glutamine  (cytosol)
   Genes: gvg:HMPREF0421_20064 or nac:AQV86_03005 or gvg:HMPREF0421_20065 or gvg:HMPREF0421_20063

lactose degradation II
1. 3-Ketolactose Hydrolase (rxn38162_c), EC 3.2.1.23
   3-Ketolactose + H2O ⇌ beta-D-Glucose + 3-Keto-beta-D-galactose  (cytosol)
   Genes: alus:STSP2_02529 or lrs:PX52LOC_03356 or bbp:BBPR_0482 or stv:V470_03170

Biotin metabolism
1. Biotin:CoA ligase (AMP-forming) (rxn00792_c), EC 6.2.1.11, 6.3.4.10, 6.3.4.11
   BIOT + ATP → Biotinyl-5-AMP + PPi  (cytosol)
   Genes: wci:WS105_0555 or gva:HMPREF0424_1201
2. Biotinyl-5'-AMP:apo-[carboxylase] ligase (AMP-forming) (rxn06864_c), EC 6.3.4.10, 6.3.4.11, 6.3.4.15
   Apo-[carboxylase] + Biotinyl-5-AMP ⇌ Holo-[carboxylase] + AMP + 2 H+  (cytosol)
   Genes: wci:WS105_0555 or gva:HMPREF0424_1201

molybdenum cofactor biosynthesis
1. ATP:molybdopterin adenylyltransferase (rxn16574_c), EC 2.7.7.75
   Molybdopterin + ATP ⇌ 5'-O-{[({[(5aR,8R,9aR)-2-amino-4-oxo-6-sulfanyl-7-sulfido-3,5,5a,8,9a,10-hexahydro-4H-pyrano[3,2-g]pteridin-8-yl]methoxy}phosphinato)oxy]phosphinato}adenosine + PPi  (cytosol)
   Genes: bbay:A4V04_07180
2. Adenylyl-Molybdopterin:Molybdate Molybdate Transferase (Amp-Forming) (rxn16583_c), EC 2.10.1.1
   Molybdate + H+ + 5'-O-{[({[(5aR,8R,9aR)-2-amino-4-oxo-6-sulfanyl-7-sulfido-3,5,5a,8,9a,10-hexahydro-4H-pyrano[3,2-g]pteridin-8-yl]methoxy}phosphinato)oxy]phosphinato}adenosine ⇌ Mo-molybdopterin + H2O + AMP  (cytosol)
   Genes: lxl:KDY119_02433 or aai:AARI_04680 or iva:Isova_2221

Biosynthesis of ansamycins
1. 1-deoxy-1-imino-D-erythrose 4-phosphate synthase (rxn38499_c), EC 2.2.1.1
   ribose-5-phosphate + Aminofructose 6-phosphate ⇌ Iminoerythrose 4-phosphate + Sedoheptulose7-phosphate  (cytosol)
   Genes: apv:Apar_0129 or gva:HMPREF0424_0902

cyanate degradation
1. Carbonic acid hydro-lyase (rxn37640_c), EC 4.2.1.1
   H2CO3 + H+ ⇌ H2O + CO2  (cytosol)
   Genes: gvh:HMPREF9231_0030

D-Alanine metabolism
1. ALAR (rxn38030_c), EC 5.1.1.1
   L-Alanine ⇌ D-Alanine  (cytosol)
   Genes: gvg:HMPREF0421_20911 or coa:DR71_1499
2. ALAALAr (rxn38070_c), EC 6.3.2.4
   ATP + 2 D-Alanine → Ala-Ala + ADP + Phosphate + H+  (cytosol)
   Genes: gva:HMPREF0424_1233

Nitrogen metabolism
1. ATP:carbamate phosphotransferase (rxn01016_c), EC 2.7.2.2
   Carbamate + ATP ⇌ ADP + Carbamoylphosphate  (cytosol)
   Genes: haxi:HAALTHF_04080n or gvg:HMPREF0421_20757 or gvh:HMPREF9231_0806
2. reduced ferredoxin:dinitrogen oxidoreductase (ATP-hydrolysing) (rxn06874_c), EC 1.18.6.1
   N2 + 16 H2O + 16 ATP + 8 Reducedferredoxin ⇌ H2 + 16 ADP + 16 Phosphate + 2 NH3 + 6 H+ + 8 Oxidizedferredoxin  (cytosol)
   Genes: ehl:EHLA_0587

Ubiquinone and other terpenoid-quinone biosynthesis
1. Tyrosine Transaminase (rxn37937_c), EC 2.6.1.1, 2.6.1.5, 2.6.1.57
   L-Tyrosine + 2-Oxoglutarate ⇌ L-Glutamate + p-hydroxyphenylpyruvate  (cytosol)
   Genes: gva:HMPREF0424_1220
2. rxn04673 (rxn04673_c), EC 2.5.1.-
   1-4-Dihydroxy-2-naphthoate + Phytyl diphosphate → Demethylphylloquinone + CO2 + PPi + 2 H+  (cytosol)
   Genes: gva:HMPREF0424_0615

Tryptophan metabolism
1. Acetyl-CoA:aralkylamine N-acetyltransferase (rxn02084_c), EC 2.3.1.87
   Serotonin + Acetyl-CoA → N-Acetylserotonin + CoA + H+  (cytosol)
   Genes: dto:TOL2_C19160
2. Indole Acetamide Hydrolase (rxn38702_c), EC 3.5.1.4
   Indole-3-acetamide + H2O → Indoleacetate + NH3  (cytosol)
   Genes: lagg:B0E33_10030

Glutathione metabolism
1. Cytosol Aminopeptidase (rxn31689_c), EC 3.4.11.1, 3.4.11.2, 3.4.11.23
   R-S-Cysteinylglycine + H2O ⇌ R-S-Alanine + Glycine  (cytosol)
   Genes: gvh:HMPREF9231_0348
2. L-cysteinylglycine dipeptidase (rxn32991_c), EC 3.4.11.1, 3.4.11.2, 3.4.11.23
   Cys-Gly + H2O ⇌ Glycine + L-Cysteine  (cytosol)
   Genes: gvh:HMPREF9231_0348

Fatty Acid Degradation
1. Acetyl-Coa C-Acyltransferase, Putative / 3-Ketoacyl-Coa Thiolase, Putative (rxn31210_c), EC 2.3.1.9
   2 Acetyl-CoA ⇌ Acetoacetyl-CoA + CoA  (cytosol)
   Genes: gva:HMPREF0424_0362
2. primary_alcohol:NAD+ oxidoreductase (rxn05871_c), EC 1.1.1.1, 1.1.1.71
   1-Alcohol + NAD ⇌ RCHO + NADH + H+  (cytosol)
   Genes: gvg:HMPREF0421_20841 or gvh:HMPREF9231_0240

Fatty acid elongation
1. Acetyl-Coa C-Acyltransferase, Putative / 3-Ketoacyl-Coa Thiolase, Putative (rxn19980_c), EC 2.3.1.16, 2.3.1.9
   Butyryl-CoA + Acetyl-CoA ⇌ 3-Oxohexanoyl-CoA + CoA  (cytosol)
   Genes: gva:HMPREF0424_0362

Inositol phosphate metabolism
1. 1D-myo-Inositol 1-phosphate phosphohydrolase (rxn30897_c), EC 3.1.3.25
   Inositol 1-phosphate + H2O → L-Inositol + Phosphate  (cytosol)
   Genes: gva:HMPREF0424_0896
2. 1D-myo-Inositol 4-phosphate phosphohydrolase (rxn28169_c), EC 3.1.3.25
   Inositol 4-phosphate + H2O → Phosphate + L-Inositol  (cytosol)
   Genes: gva:HMPREF0424_0896

Metabolism of xenobiotics by cytochrome P450
1. Trichloroethanol:NAD+ oxidoreductase (rxn32682_c), EC 1.1.1.1
   Chloral hydrate + NADH + H+ ⇌ Trichloroethanol + H2O + NAD  (cytosol)
   Genes: gvg:HMPREF0421_20841

Chloroalkane and chloroalkene degradation
1. cis-3-Chloro-2-propene-1-ol:NAD+ oxidoreductase (rxn14089_c), EC 1.1.1.1
   cis-3-Chloro-2-propene-1-ol + NAD ⇌ cis-3-Chloroallyl aldehyde + NADH + H+  (cytosol)
   Genes: gvg:HMPREF0421_20841 or gvh:HMPREF9231_0240
2. Reduced Ferredoxin:Acetylene Oxidoreductase (Atp-Hydrolysing) (rxn06926_c), EC 1.18.6.1
   Ethyne + H2O + ATP + H+ + Reducedferredoxin ⇌ Ethylene + ADP + Phosphate + Oxidizedferredoxin  (cytosol)
   Genes: ehl:EHLA_0587

Naphthalene degradation
1. Alcohol:Nad+ Oxidoreductase (rxn31891_c), EC 1.1.1.1
   (2-Naphthyl)methanol + NAD ⇌ 2-Naphthaldehyde + NADH + H+  (cytosol)
   Genes: gvg:HMPREF0421_20841 or gvh:HMPREF9231_0240
2. 1-Hydroxymethylnaphthalene:Nad+ Oxidoreductase (rxn04726_c), EC 1.1.1.1
   1-Naphthalenemethanol + NAD ⇌ 1-Naphthaldehyde + NADH + H+  (cytosol)
   Genes: gvg:HMPREF0421_20841 or gvh:HMPREF9231_0240

Retinol metabolism
1. Retinol Dehydrogenase (rxn32074_c), EC 1.1.1.1, 1.1.1.105
   Retinol + NAD ⇌ Retinal + NADH + H+  (cytosol)
   Genes: gvg:HMPREF0421_20841

phenazine-1-carboxylate biosynthesis
1. (2S)-2-Amino-4-Deoxychorismate:L-Glutamate Aminotransferase (rxn13801_c), EC 2.6.1.86
   Chorismate + L-Glutamine ⇌ 2-amino-2-deoxyisochorismic acid + L-Glutamate  (cytosol)
   Genes: mste:MSTE_00260

base-degraded thiamine salvage
1. 4-amino-5-aminomethyl-2-methylpyrimidine aminohydrolase (rxn16839_c), EC 3.5.99.2
   NH3 + Toxopyrimidine → (4-amino-2-methylpyrimidin-5-yl)methanaminium + H2O + H+  (cytosol)
   Genes: gvh:HMPREF9231_0569

ribose phosphorylation
1. D-Ribose Pyranase (rxn11775_c), EC 5.-.-.-, 5.4.99.-, 5.4.99.62
   Ribose ⇌ beta-D-Ribofuranose  (cytosol)
   Genes: gvg:HMPREF0421_20201

superpathway of seleno-compound metabolism
1. O3-Acetyl-L-serine acetate-lyase (adding hydrogen sulfide) (rxn35480_c), EC 2.5.1.47
   O-Acetyl-L-serine + Selenide ⇌ Selenocysteine + Acetate  (cytosol)
   Genes: gvg:HMPREF0421_21031 or pfla:Pflav_073950

Styrene degradation
1. Acrylamidase (rxn38278_c), EC 3.5.1.4
   Acrylamide + H2O → Acrylate + NH3  (cytosol)
   Genes: lagg:B0E33_10030

Synthesis and degradation of ketone bodies
1. Hydroxymethylglutaryl Coa Synthase, Mitochondrial (rxn30395_c), EC 2.3.3.10, 4.1.3.5
   H2O + Acetyl-CoA + Acetoacetyl-CoA → CoA + H+ + HMG-CoA  (cytosol)
   Genes: gva:HMPREF0424_0359

Pentose and glucuronate interconversions
1. GALU (rxn38117_c), EC 2.7.7.9
   UTP + Glucose-1-phosphate ⇌ PPi + UDP-glucose  (cytosol)
   Genes: gvh:HMPREF9231_0746

enterobacterial common antigen biosynthesis
1. Udp-N-Acetyl-D-Glucosamine:Undecaprenyl-Phosphate N-Acetyl-D-Glucosamine Phosphotransferase (rxn08040_c), EC 2.7.8.33
   UDP-N-acetylglucosamine + Undecaprenylphosphate ⇌ Undecaprenyl diphospho N-acetyl-glucosamine + UMP  (cytosol)
   Genes: gva:HMPREF0424_1083

Sulfur metabolism
1. alkanesulfonate, reduced-FMN:oxygen oxidoreductase (rxn07204_c), EC 1.14.14.5
   Alkanesulfonate + O2 + FMNH2 ⇌ H2O + FMN + Sulfite + RCHO  (cytosol)
   Genes: pam:PANA_1376

Cyanoamino acid metabolism
1. (R)-Prunasin beta-D-glucohydrolase (rxn15343_c), EC 3.2.1.118
   H2O + (R)-Prunasin ⇌ Mandelonitrile + ALPHA-D-GLUCOSE  (cytosol)
   Genes: now:GBF35_11770
2. amygdalin beta-glucosidase (rxn15387_c), EC 3.2.1.117
   (R)-Prunasin + ALPHA-D-GLUCOSE ⇌ (R)-Amygdalin + H2O  (cytosol)
   Genes: now:GBF35_11770

Phenylpropanoid biosynthesis
1. Beta-D-Glucosyl-2-Coumarinate Glucohydrolase (rxn33569_c), EC 3.2.1.21
   beta-D-Glucosyl-2-coumarinate + H2O ⇌ 2-Coumarinate + beta-D-Glucose  (cytosol)
   Genes: now:GBF35_11770

Butanoate metabolism
1. butanal dehydrogenase (rxn34627_c), EC 1.2.1.10, 1.2.1.57, 1.2.1.87
   Butanal + NAD + CoA ⇌ NADH + H+ + Butyryl-CoA  (cytosol)
   Genes: gvh:HMPREF9231_0240
2. 4-Hydroxybutanoate:NAD+ oxidoreductase (rxn38972_c), EC 1.1.1.61, 1.2.1.16
   4-Oxobutanoate + NADH + H+ ⇌ 4-Hydroxybutanoate + NAD  (cytosol)
   Genes: gva:HMPREF0424_0561

Chlorocyclohexane and chlorobenzene degradation
1. Chloroacetic acid halidohydrolase (rxn03599_c), EC 3.8.1.2, 3.8.1.3
   Chloroacetic acid + H2O ⇌ Cl- + H+ + Glycolate  (cytosol)
   Genes: gva:HMPREF0424_0848

Limonene and pinene degradation
1. 4-isopropenyl-7-methyloxepan-2-one lactonohydrolase (rxn14136_c), EC 3.1.1.83
   (4S,7R)-4-Isopropenyl-7-methyl-2-oxo-oxepanone + H2O → (3S)-6-Hydroxy-3-isopropenyl-heptanoate + H+  (cytosol)
   Genes: lmoi:VV02_08280

Caprolactam degradation
1. epsilon-Caprolactone lactonohydrolase (rxn02663_c), EC 3.1.1.-, 3.1.1.17
   2-Oxepanone + H2O → 6-Hydroxyhexanoate + H+  (cytosol)
   Genes: lmoi:VV02_08280

Ascorbate and aldarate metabolism
1. rxn07486 (rxn07486_c), EC 2.7.1.69
   L-Ascorbate + Protein N-pros-phosphohistidine ⇌ L-Ascorbate 6-phosphate + Protein histidine  (cytosol)
   Genes: gva:HMPREF0424_0633

nitrate reduction V (assimilatory)
1. Nitrite reductase (NAD(P)H) (rxn26394_c), EC 1.7.1.4
   Nitrite + 3 NADH-P-OR-NOP + 4 H+ ⇌ 3 NAD(P)+ + 2 H2O + NH3  (cytosol)

Carotenoid biosynthesis
1. 4,4'-Diapophytoene:Fad Oxidoreductase (rxn39847_c), EC 1.3.8.o
   3 FADH2 + 4,4'-Diaponeurosporene → Dehydrosqualene + 3 FAD  (cytosol)
2. 4,4'-Diapophytoene:Fad Oxidoreductase (rxn07468_c), EC 1.3.8.2
   Dehydrosqualene → 4,4'-Diaponeurosporene + 6 H+  (cytosol)

poly(ribitol phosphate) wall teichoic acid biosynthesis I (B. subtilis)
1. Udp-N-Acetyl-D-Mannosamine:N-Acetyl-Beta-D-Glucosaminyldiphosphoundecaprenol Beta-1,4-N-Acetylmannosaminyltransferase (rxn03852_c), EC 2.4.1.187
   UDP-N-acetyl-D-mannosamine + Undecaprenyl diphospho N-acetyl-glucosamine ⇌ N-Acetyl-beta-D-mannosaminyl-1,4-N-acetyl-D- glucosaminyldiphosphoundecaprenol + UDP  (cytosol)

hypotaurine degradation
1. rxn42436_c, EC 2.6.1.77
   Hypotaurine + Pyruvate ⇌ 2-sulfinoacetaldehyde + L-Alanine  (cytosol)
2. rxn44232_c
   H2O + 2-sulfinoacetaldehyde ⇌ Acetaldehyde + Sulfite  (cytosol)

pyrimidine deoxyribonucleotides de novo biosynthesis II
1. RXN0-723 (rxn26471_c)
   Reduced-flavodoxins + CTP + 2 H+ ⇌ Oxidized-flavodoxins + H2O + dCTP  (cytosol)

L-methionine biosynthesis IV (archaea)
1. rxn41427_c, EC 2.8.1.m
   2 Reduced-ferredoxins + 3 H+ + H2S + L-Aspartate4-semialdehyde ⇌ 2 Oxidized-ferredoxins + H2O + Homocysteine  (cytosol)

superpathway of ergosterol biosynthesis I
1. squalene synthase (rxn23431_c), EC 2.5.1.21
   2 Farnesyldiphosphate + NADH-P-OR-NOP ⇌ Supraene + 2 PPi + H+ + NAD(P)+  (cytosol)

pyoverdine I biosynthesis
1. RXN-11126 (rxn21417_c)
   2 N5-formyl-N5-hydroxy-L-ornithine + L-2,4-Diaminobutyrate + L-Glutamate + L-Lysine + L-Arginine + 2 L-Serine + L-Tyrosine + 2 L-Threonine ⇌ ferribactin + 12 H2O  (cytosol)
2. rxn42091_c
   11 ATP + L-Glutamate + L-Lysine + L-Arginine + 2 L-Serine + L-Tyrosine + 2 L-Threonine + L-2,4-Diaminobutyrate + 2 N5-formyl-N5-hydroxy-L-ornithine ⇌ H2O + 11 PPi + 11 AMP + 22 H+ + ferribactin  (cytosol)

superpathway of phospholipid biosynthesis I (bacteria)
1. Acyl-Coa:Sn-Glycerol-3-Phosphate 1-O-Acyltransferase (rxn10204_c), EC 2.3.1.15
   Glycerol-3-phosphate + strcoa ⇌ CoA + 1-octadecanoyl-sn-glycerol 3-phosphate  (cytosol)

cellulose degradation I (cellulosome)
1. rxn46555_c
   Cellotetraose + 3 H2O ⇌ 4 D-Glucose  (cytosol)

indole-3-acetate degradation
1. Anthranilate Hydroxylase (rxn17066_c), EC 1.14.12.1
   O2 + 3 H+ + Anthranilate + NADH-P-OR-NOP ⇌ Catechol + CO2 + NH3 + NAD(P)+  (cytosol)

nitrite-dependent anaerobic methane oxidation
1. R09996 (rxn16842_c)
   2 NO ⇌ O2 + N2  (cytosol)

nitrogen fixation II (flavodoxin)
1. Reduced Flavodoxin:Dinitrogen Oxidoreductase (Atp-Hydrolysing) (rxn20288_c), EC 1.19.6.1
   H2O + ATP + 7 H+ + N2 + 6 Reduced-flavodoxins ⇌ ADP + Phosphate + 2 NH3 + 6 Oxidized-flavodoxins  (cytosol)

fructoselysine and psicoselysine degradation
1. rxn11510 (rxn11510_c), EC 2.7.1.-, 2.7.1.218
   ATP + fructoselysine ⇌ Fructoselysine 6-phosphate + ADP + H+  (cytosol)

superpathay of heme b biosynthesis from glutamate
1. HemG (rxn28099_c), EC 1.3.3.4
   3 O2 + ProtoporphyrinogenIX ⇌ 3 H2O2 + Protoporphyrin  (cytosol)

archaetidylserine and archaetidylethanolamine biosynthesis
1. rxn45744_c
   (2S)-2,3-bis{[(3R,7R,11R)-3,7,11,15-tetramethylhexadecyl]oxy}propyl phosphate + 16 Oxidized-ferredoxins ⇌ 2,3-Bis-O-(geranylgeranyl)glycerol 1-phosphate + 16 H+ + 16 Reduced-ferredoxins  (cytosol)
2. rxn46348_c, EC 1.3.1.101
   8 NAD(P)+ + (2S)-2,3-bis{[(3R,7R,11R)-3,7,11,15-tetramethylhexadecyl]oxy}propyl phosphate ⇌ 8 H+ + 2,3-Bis-O-(geranylgeranyl)glycerol 1-phosphate + 8 NADH-P-OR-NOP  (cytosol)

iron reduction and absorption
1. RXN-9458.ce (rxn25583_c)
   2 Fe2+ [extracellular] ⇌ 2 Fe2+ [cytosol]

1,3-propanediol biosynthesis (engineered)
1. D-glucose transport in via proton symport (rxn05573_c)
   D-Glucose [extracellular] + H+ [extracellular] ⇌ D-Glucose [cytosol] + H+ [cytosol]

hydrogen production I
1. bifurcating [FeFe] hydrogenase (rxn22535_c), EC 1.12.1.4
   NAD + 2 H2 + 2 Oxidized-ferredoxins ⇌ NADH + 3 H+ + 2 Reduced-ferredoxins  (cytosol)